One subsystem of Shewanella_hanedai_NWS_MAG_00004_testmultiplegenomes (TheMEMOLab/SalmonMicrobialGenomeAtlas_SMGA), a genome-scale metabolic model of Shewanella hanedai: 11 reactions and 22 genes.
The model file names no subsystems; reactions are grouped by the subsystem or pathway that their identifiers have in BiGG, VMH, KEGG or MetaCyc, so a group may be only a fragment of its pathway.

- 2 ATP + H2O + CO2 + Ammonium => 3 H+ + 2 ADP + Phosphate + Carbamoyl phosphate in the cytosol. Carbon dioxide ammonia ligase ADP forming carbamate phosphorylating (EC 6.3.4.16, 6.3.4.16-), encoded by Shewanella_hanedai_NWS_MAG_00004__testmultiplegenomes.RAST.CDS.990.
- L-Alanine + Glyoxylate <=> Pyruvate + Glycine in the cytosol. L Alanine glyoxylate aminotransferase (EC 2.6.1.44), encoded by Shewanella_hanedai_NWS_MAG_00004__testmultiplegenomes.RAST.CDS.1449 or Shewanella_hanedai_NWS_MAG_00004__testmultiplegenomes.RAST.CDS.2586.
- 2 H2O + NADP+ + 1-Pyrroline-5-carboxylate <=> H+ + L-Glutamate + NADPH in the cytosol. S 1 pyrroline 5 carboxylate NADP plus oxidoreductase (EC 1.5.1.12), encoded by Shewanella_hanedai_NWS_MAG_00004__testmultiplegenomes.RAST.CDS.1022.
- NADP+ + 2 L-Glutamate <=> H+ + 2-Oxoglutarate + NADPH + L-Glutamine in the cytosol. L Glutamate NADP plus oxidoreductase transaminating (EC 1.4.1.13), encoded by Shewanella_hanedai_NWS_MAG_00004__testmultiplegenomes.RAST.CDS.1462 or Shewanella_hanedai_NWS_MAG_00004__testmultiplegenomes.RAST.CDS.2607 or Shewanella_hanedai_NWS_MAG_00004__testmultiplegenomes.RAST.CDS.246 or Shewanella_hanedai_NWS_MAG_00004__testmultiplegenomes.RAST.CDS.173 or Shewanella_hanedai_NWS_MAG_00004__testmultiplegenomes.RAST.CDS.1315 or Shewanella_hanedai_NWS_MAG_00004__testmultiplegenomes.RAST.CDS.2196 or Shewanella_hanedai_NWS_MAG_00004__testmultiplegenomes.RAST.CDS.206 or Shewanella_hanedai_NWS_MAG_00004__testmultiplegenomes.RAST.CDS.784.
- H2O + NADP+ + L-Glutamate <=> H+ + Ammonium + 2-Oxoglutarate + NADPH in the cytosol. L Glutamate NADP plus oxidoreductase deaminating (EC 1.4.1.3, 1.4.1.4), encoded by Shewanella_hanedai_NWS_MAG_00004__testmultiplegenomes.RAST.CDS.2607 or Shewanella_hanedai_NWS_MAG_00004__testmultiplegenomes.RAST.CDS.1462 or Shewanella_hanedai_NWS_MAG_00004__testmultiplegenomes.RAST.CDS.246 or Shewanella_hanedai_NWS_MAG_00004__testmultiplegenomes.RAST.CDS.173 or Shewanella_hanedai_NWS_MAG_00004__testmultiplegenomes.RAST.CDS.2196 or Shewanella_hanedai_NWS_MAG_00004__testmultiplegenomes.RAST.CDS.1315 or Shewanella_hanedai_NWS_MAG_00004__testmultiplegenomes.RAST.CDS.784 or Shewanella_hanedai_NWS_MAG_00004__testmultiplegenomes.RAST.CDS.206.
- 2-Oxoglutarate + L-Aspartate <=> L-Glutamate + Oxaloacetate in the cytosol. L Aspartate 2 oxoglutarate aminotransferase (EC 2.6.1.1), encoded by Shewanella_hanedai_NWS_MAG_00004__testmultiplegenomes.RAST.CDS.1976 or Shewanella_hanedai_NWS_MAG_00004__testmultiplegenomes.RAST.CDS.803.
- H+ + L-Glutamate => CO2 + 4-Aminobutanoate in the cytosol. L glutamate 1 carboxy lyase 4 aminobutanoate forming (EC 4.1.1.15), encoded by Shewanella_hanedai_NWS_MAG_00004__testmultiplegenomes.RAST.CDS.812 or Shewanella_hanedai_NWS_MAG_00004__testmultiplegenomes.RAST.CDS.2270.
- L-Glutamine + D-Fructose 6-phosphate <=> L-Glutamate + D-Glucosamine 6-phosphate in the cytosol. L glutamine D fructose 6 phosphate isomerase deaminating (EC 2.6.1.16), encoded by Shewanella_hanedai_NWS_MAG_00004__testmultiplegenomes.RAST.CDS.1439.
- H2O + L-Glutamine => Ammonium + L-Glutamate in the cytosol. L Glutamine amidohydrolase (EC 3.5.1.2, 3.5.1.38, 6.3.5.4), encoded by Shewanella_hanedai_NWS_MAG_00004__testmultiplegenomes.RAST.CDS.630 or Shewanella_hanedai_NWS_MAG_00004__testmultiplegenomes.RAST.CDS.777 or Shewanella_hanedai_NWS_MAG_00004__testmultiplegenomes.RAST.CDS.778.
- ATP + L-Aspartate + L-Citrulline => 2 H+ + Diphosphate + AMP + N(omega)-(L-Arginino)succinate in the cytosol. L Citrulline L aspartate ligase AMP forming (EC 6.3.4.5), encoded by Shewanella_hanedai_NWS_MAG_00004__testmultiplegenomes.RAST.CDS.1410.
- N(omega)-(L-Arginino)succinate <=> Fumarate + L-Arginine in the cytosol. 2 Nomega L argininosuccinate arginine lyase fumarate forming (EC 4.3.2.1), encoded by Shewanella_hanedai_NWS_MAG_00004__testmultiplegenomes.RAST.CDS.1411.

Genes: Shewanella_hanedai_NWS_MAG_00004__testmultiplegenomes.RAST.CDS.1462, Shewanella_hanedai_NWS_MAG_00004__testmultiplegenomes.RAST.CDS.2607, Shewanella_hanedai_NWS_MAG_00004__testmultiplegenomes.RAST.CDS.246, Shewanella_hanedai_NWS_MAG_00004__testmultiplegenomes.RAST.CDS.173, Shewanella_hanedai_NWS_MAG_00004__testmultiplegenomes.RAST.CDS.1315, Shewanella_hanedai_NWS_MAG_00004__testmultiplegenomes.RAST.CDS.2196, Shewanella_hanedai_NWS_MAG_00004__testmultiplegenomes.RAST.CDS.206, Shewanella_hanedai_NWS_MAG_00004__testmultiplegenomes.RAST.CDS.784, Shewanella_hanedai_NWS_MAG_00004__testmultiplegenomes.RAST.CDS.990, Shewanella_hanedai_NWS_MAG_00004__testmultiplegenomes.RAST.CDS.630, Shewanella_hanedai_NWS_MAG_00004__testmultiplegenomes.RAST.CDS.777, Shewanella_hanedai_NWS_MAG_00004__testmultiplegenomes.RAST.CDS.778, Shewanella_hanedai_NWS_MAG_00004__testmultiplegenomes.RAST.CDS.812, Shewanella_hanedai_NWS_MAG_00004__testmultiplegenomes.RAST.CDS.2270, Shewanella_hanedai_NWS_MAG_00004__testmultiplegenomes.RAST.CDS.1976, Shewanella_hanedai_NWS_MAG_00004__testmultiplegenomes.RAST.CDS.803, Shewanella_hanedai_NWS_MAG_00004__testmultiplegenomes.RAST.CDS.1449, Shewanella_hanedai_NWS_MAG_00004__testmultiplegenomes.RAST.CDS.2586, Shewanella_hanedai_NWS_MAG_00004__testmultiplegenomes.RAST.CDS.1022, Shewanella_hanedai_NWS_MAG_00004__testmultiplegenomes.RAST.CDS.1439, Shewanella_hanedai_NWS_MAG_00004__testmultiplegenomes.RAST.CDS.1411, Shewanella_hanedai_NWS_MAG_00004__testmultiplegenomes.RAST.CDS.1410

Subsystem: Alanine, aspartate and glutamate metabolism